A KEGG organism pathway
Organism: Acetobacter oryzoeni (Prokaryotes > Bacteria > Alphaproteobacteria > Acetobacter)
The steps and any description are KEGG's general ones. This genome's genes are matched to them by orthology.

Genes:
  EOV40_005765: TolC family outer membrane protein [K12340]
  EOV40_007105: TolC family protein [K12340]
  EOV40_011870: HlyD family type I secretion periplasmic adaptor subunit [K11003]
  EOV40_011875: peptidase domain-containing ABC transporter [K11004]
  EOV40_006500: EscJ/YscJ/HrcJ family type III secretion inner membrane ring protein [K03222]
  EOV40_006470: EscR/YscR/HrcR family type III secretion system export apparatus protein [K03226]
  EOV40_006465: flagellar biosynthetic protein FliQ [K03227]
  EOV40_006460: EscT/YscT/HrcT family type III secretion system export apparatus protein [K03228]
  EOV40_006455: EscU/YscU/HrcU family type III secretion system export apparatus switch protein [K03229]
  EOV40_006530: EscV/YscV/HrcV family type III secretion system export apparatus protein [K03230]
  EOV40_006485: FliI/YscN family ATPase [K03224; EC 7.4.2.8]
  EOV40_006475: hypothetical protein [K03225]
  EOV40_006490: hypothetical protein [K03223]
  secD (EOV40_004850): protein translocase subunit SecD [K12257]
  secF (EOV40_004845): protein translocase subunit SecF [K03074]
  secE (EOV40_000795): preprotein translocase subunit SecE [K03073]
  secG (EOV40_005680): preprotein translocase subunit SecG [K03075]
  secY (EOV40_004310): preprotein translocase subunit SecY [K03076]
  yajC (EOV40_008530): preprotein translocase subunit YajC [K03210]
  yidC (EOV40_003100): membrane protein insertase YidC [K03217]
  secA (EOV40_012730): preprotein translocase subunit SecA [K03070; EC 7.4.2.8]
  ftsY (EOV40_011960): signal recognition particle-docking protein FtsY [K03110]
  secB (EOV40_003740): protein-export chaperone SecB [K03071]
  EOV40_010430: protein-export chaperone SecB [K03071]
  EOV40_008110: signal recognition particle protein [K03106; EC 3.6.5.4]
  EOV40_003430: twin-arginine translocase TatA/TatE family subunit [K03116]
  tatB (EOV40_010140): twin-arginine translocase subunit TatB [K03117]
  tatC (EOV40_010135): twin-arginine translocase subunit TatC [K03118]

The pathway described above: Bacterial secretion system - Acetobacter oryzoeni
KEGG pathway aoy03070
Class: Environmental Information Processing > Membrane transport

Gram-negative bacteria secrete a wide range of proteins whose functions include biogenesis of organelles, such as pilli and flagella, nutrient acquisition, virulence, and efflux of drugs and other toxins. Six distinct secretion systems have been shown to mediate protein export through the inner and outer membranes of Gram-negative bacteria. These pathways are highly conserved throughout the Gram-negative bacterial species. In Gram-positive bacteria, secreted proteins are commonly translocated across the single membrane by the Sec pathway or the two-arginine (Tat) pathway.
